Organism: Brassica napus
Source: MapMan bin assignment (PLAZA 5.0)

Genes assigned to this bin (2):
- A06p45860
- C07p29780

MapMan bin: RNA processing > organelle machinery > post-transcriptional gene expression regulation > plastidial rRNA processing factor (SOT1)
Identifier: 16.11.5.8
Parent bin: RNA processing > organelle machinery > post-transcriptional gene expression regulation
